Signaling by Receptor Tyrosine Kinases

Organism: Schizosaccharomyces pombe
Source: Reactome R-SPO-9006934

Inferred computationally, by protein orthology, from the curated human pathway; names of forms and residue numbers follow that pathway's proteins.

Part of: Signaling Pathways
Sub-pathways:
- Signaling by VEGF
- Signaling by NTRKs
- Signaling by Type 1 Insulin-like Growth Factor 1 Receptor (IGF1R)
- Signaling by ERBB2
- Signaling by Insulin receptor

PMID: 20602996, 17496910, 16260143, 15520807, 17604717

Genes (sub-pathways included) (45): SPAC6B12.03c, bit61, ccr1, cdc37, cyr1, ksg1, lcb4, map1, paa1, par1, par2, pck1, pck2, pmp1, pop3, ppa1, ppa2, psk1, rho1, rho2, rho3, rho4, rho5, sck1, sck2, sin1, spm1, ste20, sty1, swo1, tim54, tor2, vma1, vma10, vma13, vma16, vma2, vma3, vma4, vma5, vma6, vma7, vma8, vma9, vph1